Organism: Bacillus subtilis 168
Source: BsubCyc 2.6
This pathway was predicted computationally in this organism.

Steps:
1. an oxidized thioredoxin + NADPH + H+ => a reduced thioredoxin + NADP+ (EC 1.8.1.9)
   enzyme: putative thioredoxin reductase, encoded by ycgT (BSU03270)
   enzyme: thioredoxin reductase, encoded by trxB (BSU34790)
   follows step 2
2. a reduced thioredoxin => an oxidized thioredoxin + 2 e-
   no enzyme is linked to this step in the database

Genes (2): ffoR, trxB

Pathway name: thioredoxin pathway

Identifier: THIOREDOX-PWY
Pathway class: Reductant Biosynthesis
Evidence: computational
